A KEGG organism pathway
Organism: Actinosynnema mirum (Prokaryotes > Bacteria > Actinomycetota > Actinosynnema)
Projected from a reference pathway through KEGG orthologs, so not all of it need apply to this organism.

Reactions
- L-Tyrosine => L-Tyrosyl-tRNA(Tyr). ATP + L-Tyrosine + tRNA(Tyr) <=> AMP + Diphosphate + L-Tyrosyl-tRNA(Tyr) (R02918, EC 6.1.1.1). Catalysed by tyrosyl-tRNA synthetase: Amir_5445.
- L-Alanine => L-Alanyl-tRNA. ATP + L-Alanine + tRNA(Ala) <=> AMP + Diphosphate + L-Alanyl-tRNA (R03038, EC 6.1.1.7). Catalysed by alanyl-tRNA synthetase: Amir_5265.
- L-Arginine => L-Arginyl-tRNA(Arg). ATP + L-Arginine + tRNA(Arg) <=> AMP + Diphosphate + L-Arginyl-tRNA(Arg) (R03646, EC 6.1.1.19). Catalysed by arginyl-tRNA synthetase: Amir_6158.
- L-Asparaginyl-tRNA(Asn) => L-Aspartyl-tRNA(Asn). L-Asparaginyl-tRNA(Asn) + L-Glutamate + Orthophosphate + ADP <=> L-Aspartyl-tRNA(Asn) + L-Glutamine + ATP + H2O (R04212, EC 6.3.5.6). Catalysed by aspartyl-tRNA(Asn)/glutamyl-tRNA(Gln) amidotransferase subunit A: Amir_6034; aspartyl-tRNA(Asn)/glutamyl-tRNA(Gln) amidotransferase subunit B: Amir_6032; aspartyl-tRNA(Asn)/glutamyl-tRNA(Gln) amidotransferase subunit C: Amir_6035.
- L-Cysteine => L-Cysteinyl-tRNA(Cys). ATP + L-Cysteine + tRNA(Cys) <=> AMP + Diphosphate + L-Cysteinyl-tRNA(Cys) (R03650, EC 6.1.1.16). Catalysed by cysteinyl-tRNA synthetase: Amir_0360.
- Glutaminyl-tRNA => L-Glutamyl-tRNA(Gln). Glutaminyl-tRNA + L-Glutamate + Orthophosphate + ADP <=> L-Glutamyl-tRNA(Gln) + L-Glutamine + ATP + H2O (R03905, EC 6.3.5.7). Catalysed by aspartyl-tRNA(Asn)/glutamyl-tRNA(Gln) amidotransferase subunit A: Amir_6034; aspartyl-tRNA(Asn)/glutamyl-tRNA(Gln) amidotransferase subunit B: Amir_6032; aspartyl-tRNA(Asn)/glutamyl-tRNA(Gln) amidotransferase subunit C: Amir_6035.
- Glycine => Glycyl-tRNA(Gly). ATP + Glycine + tRNA(Gly) <=> AMP + Diphosphate + Glycyl-tRNA(Gly) (R03654, EC 6.1.1.14). Catalysed by glycyl-tRNA synthetase: Amir_1266; glycyl-tRNA synthetase: Amir_1038.
- L-Histidine => L-Histidyl-tRNA(His). ATP + L-Histidine + tRNA(His) <=> AMP + Diphosphate + L-Histidyl-tRNA(His) (R03655, EC 6.1.1.21). Catalysed by histidyl-tRNA synthetase: Amir_1701.
- L-Isoleucine => L-Isoleucyl-tRNA(Ile). ATP + L-Isoleucine + tRNA(Ile) <=> AMP + Diphosphate + L-Isoleucyl-tRNA(Ile) (R03656, EC 6.1.1.5). Catalysed by isoleucyl-tRNA synthetase: Amir_5753.
- L-Leucine => L-Leucyl-tRNA. ATP + L-Leucine + tRNA(Leu) <=> AMP + Diphosphate + L-Leucyl-tRNA (R03657, EC 6.1.1.4). Catalysed by leucyl-tRNA synthetase: Amir_7074.
- L-Methionine => L-Methionyl-tRNA. ATP + L-Methionine + tRNA(Met) <=> AMP + Diphosphate + L-Methionyl-tRNA (R03659, EC 6.1.1.10). Catalysed by methionyl-tRNA synthetase: Amir_0642.
- L-Methionyl-tRNA + 10-Formyltetrahydrofolate <=> Tetrahydrofolate + N-Formylmethionyl-tRNA (R03940, EC 2.1.2.9). Catalysed by methionyl-tRNA formyltransferase: Amir_5224.
- L-Phenylalanine => L-Phenylalanyl-tRNA(Phe). ATP + L-Phenylalanine + tRNA(Phe) <=> AMP + Diphosphate + L-Phenylalanyl-tRNA(Phe) (R03660, EC 6.1.1.20). Catalysed by phenylalanyl-tRNA synthetase alpha chain: Amir_5465; phenylalanyl-tRNA synthetase beta chain: Amir_5464.
- L-Proline => L-Prolyl-tRNA(Pro). ATP + L-Proline + tRNA(Pro) <=> AMP + Diphosphate + L-Prolyl-tRNA(Pro) (R03661, EC 6.1.1.15). Catalysed by prolyl-tRNA synthetase: Amir_5847.
- L-Serine => L-Seryl-tRNA(Ser). ATP + L-Serine + tRNA(Ser) <=> AMP + Diphosphate + L-Seryl-tRNA(Ser) (R03662, EC 6.1.1.11). Catalysed by seryl-tRNA synthetase: Amir_0118.
- L-Threonine => L-Threonyl-tRNA(Thr). ATP + L-Threonine + tRNA(Thr) <=> AMP + Diphosphate + L-Threonyl-tRNA(Thr) (R03663, EC 6.1.1.3). Catalysed by threonyl-tRNA synthetase: Amir_2089.
- L-Tryptophan => L-Tryptophanyl-tRNA(Trp). ATP + L-Tryptophan + tRNA(Trp) <=> AMP + Diphosphate + L-Tryptophanyl-tRNA(Trp) (R03664, EC 6.1.1.2). Catalysed by tryptophanyl-tRNA synthetase: Amir_6470.
- L-Valine => L-Valyl-tRNA(Val). ATP + L-Valine + tRNA(Val) <=> AMP + Diphosphate + L-Valyl-tRNA(Val) (R03665, EC 6.1.1.9). Catalysed by valyl-tRNA synthetase: Amir_1165.
- L-Aspartate => L-Aspartyl-tRNA(Asp). tRNA(Asp) + L-Aspartate + ATP <=> L-Aspartyl-tRNA(Asp) + Diphosphate + AMP (R05577, EC 6.1.1.12). Catalysed by aspartyl-tRNA synthetase: Amir_1719.
- L-Glutamate => L-Glutamyl-tRNA(Glu). tRNA(Glu) + L-Glutamate + ATP <=> L-Glutamyl-tRNA(Glu) + Diphosphate + AMP (R05578, EC 6.1.1.17). Catalysed by glutamyl-tRNA synthetase: Amir_6009.
- L-Serine => L-Seryl-tRNA(Sec). ATP + L-Serine + tRNA(Sec) <=> AMP + Diphosphate + L-Seryl-tRNA(Sec) (R08218, EC 6.1.1.11). Catalysed by seryl-tRNA synthetase: Amir_0118.

Other genes on the map
- Amir_R0037: tRNA-Asn [K14220]
- Amir_R0032: tRNA-His [K14226]
- Amir_R0050: tRNA-His [K14226]
- Amir_R0074: tRNA-Tyr [K14236]

This pathway is Aminoacyl-tRNA biosynthesis - Actinosynnema mirum.
KEGG pathway ami00970
Class: Genetic Information Processing > Translation
